A KEGG organism pathway
Organism: Campylobacter peloridis (Prokaryotes > Bacteria > Campylobacterota > Campylobacter)
Derived from the reference map by orthology, which does not show that the pathway is active here.

[Reaction sequence 1]
1. Pantothenate => D-4'-Phosphopantothenate. ATP + Pantothenate <=> ADP + D-4'-Phosphopantothenate (R03018, EC 2.7.1.33). Catalysed by type III pantothenate kinase: coaX (CPEL_0583).
2. D-4'-Phosphopantothenate => (R)-4'-Phosphopantothenoyl-L-cysteine. CTP + D-4'-Phosphopantothenate + L-Cysteine <=> CMP + Diphosphate + (R)-4'-Phosphopantothenoyl-L-cysteine (R04231, EC 6.3.2.5). Catalysed by phosphopantothenoylcysteine decarboxylase / phosphopantothenate---cysteine ligase: dfp (CPEL_1080).
3. (R)-4'-Phosphopantothenoyl-L-cysteine => Pantetheine 4'-phosphate. (R)-4'-Phosphopantothenoyl-L-cysteine <=> Pantetheine 4'-phosphate + CO2 (R03269, EC 4.1.1.36). Catalysed by phosphopantothenoylcysteine decarboxylase / phosphopantothenate---cysteine ligase: dfp.
4. Pantetheine 4'-phosphate <=> Dephospho-CoA. ATP + Pantetheine 4'-phosphate <=> Diphosphate + Dephospho-CoA (R03035, EC 2.7.7.3). Catalysed by pantetheine-phosphate adenylyltransferase: coaD (CPEL_0815).
5. Dephospho-CoA => CoA. ATP + Dephospho-CoA <=> ADP + CoA (R00130, EC 2.7.1.24). Catalysed by dephospho-CoA kinase: coaE (CPEL_0054).

[Further reactions]
  L-Valine <=> 3-Methyl-2-oxobutanoic acid. L-Valine + 2-Oxoglutarate <=> 3-Methyl-2-oxobutanoic acid + L-Glutamate (R01214, EC 2.6.1.42). Catalysed by branched-chain amino acid aminotransferase: ilvE (CPEL_1507).
  CoA + Apo-[acyl-carrier protein] => Acyl-carrier protein + Adenosine 3',5'-bisphosphate. CoA + Apo-[acyl-carrier protein] <=> Adenosine 3',5'-bisphosphate + Acyl-carrier protein (R01625, EC 2.7.8.7). Catalysed by holo-[acyl-carrier protein] synthase: acpS (CPEL_0282).
  Pyruvate => (S)-2-Acetolactate. (S)-2-Acetolactate + CO2 <=> 2 Pyruvate (R00226, EC 2.2.1.6). Catalysed by acetolactate synthase I/II/III large subunit: ilvI (CPEL_0880); acetolactate synthase I/III small subunit: ilvH (CPEL_0879).
  (S)-2-Acetolactate => (R)-2,3-Dihydroxy-3-methylbutanoate. (R)-2,3-Dihydroxy-3-methylbutanoate + NADP+ <=> (S)-2-Acetolactate + NADPH + H+ (R04439, EC 1.1.1.86). Catalysed by ketol-acid reductoisomerase: ilvC (CPEL_1050).
  (R)-2,3-Dihydroxy-3-methylbutanoate => 3-Methyl-2-oxobutanoic acid. (R)-2,3-Dihydroxy-3-methylbutanoate <=> 3-Methyl-2-oxobutanoic acid + H2O (R04441, EC 4.2.1.9). Catalysed by dihydroxy-acid dehydratase: ilvD (CPEL_1642).
  Pantetheine => Pantetheine 4'-phosphate. ATP + Pantetheine <=> ADP + Pantetheine 4'-phosphate (R02971, EC 2.7.1.33). Catalysed by type III pantothenate kinase: coaX.
  N-((R)-Pantothenoyl)-L-cysteine => (R)-4'-Phosphopantothenoyl-L-cysteine. ATP + N-((R)-Pantothenoyl)-L-cysteine <=> ADP + (R)-4'-Phosphopantothenoyl-L-cysteine (R04391, EC 2.7.1.33). Catalysed by type III pantothenate kinase: coaX.

The pathway described above: Pantothenate and CoA biosynthesis - Campylobacter peloridis
KEGG pathway cpel00770
Class: Metabolism > Metabolism of cofactors and vitamins

[Modules complete in this genome]
  Valine/isoleucine biosynthesis, pyruvate => valine / 2-oxobutanoate => isoleucine (M00019)
  Coenzyme A biosynthesis, pantothenate => CoA (M00120)
